Organism: Quercus lobata
Source: MapMan bin assignment (PLAZA 5.0)

Monofunctional enoyl-CoA hydratase (1):
QL02p013536

Monofunctionial hydroxyacyl-CoA dehydrogenase (2):
QL06p007479, IBR3

MapMan bin: Lipid metabolism > lipid degradation > fatty acid degradation > alternative beta-oxidation
Identifier: 5.7.3.3
Parent bin: Lipid metabolism > lipid degradation > fatty acid degradation
Child terms with annotated genes: Lipid metabolism > lipid degradation > fatty acid degradation > alternative beta-oxidation > monofunctional enoyl-CoA hydratase (1); Lipid metabolism > lipid degradation > fatty acid degradation > alternative beta-oxidation > monofunctionial hydroxyacyl-CoA dehydrogenase (2)
